Enzyme classification > EC_1 oxidoreductases > EC_1.18 oxidoreductase acting on iron-sulfur protein as donor
Lolium perenne, MapMan bin assignment (PLAZA 5.0)

Identifier: 50.1.17
Parent bin: Enzyme classification > EC_1 oxidoreductases

Genes assigned to this bin (2):
- V3.Lp_chr2_0G12022
- V3.Lp_chr4_0G4250
